A KEGG organism pathway
Organism: Ephemeroptericola cinctiostellae (Prokaryotes > Bacteria > Betaproteobacteria > Ephemeroptericola)
Projected from a reference pathway through KEGG orthologs, so not all of it need apply to this organism.

[Reactions]
* Trinitrotoluene => 4-Hydroxylamino-2,6-dinitrotoluene. Trinitrotoluene + 2 NADPH + 2 H+ <=> 4-Hydroxylamino-2,6-dinitrotoluene + 2 NADP+ + H2O (R08014, EC 1.-.-.-). Catalysed by N-ethylmaleimide reductase: nemA (DTO96_100607).
* Trinitrotoluene => 4-Hydroxylamino-2,6-dinitrotoluene. Trinitrotoluene + 2 NADH + 2 H+ <=> 4-Hydroxylamino-2,6-dinitrotoluene + 2 NAD+ + H2O (R08017, EC 1.-.-.-). Catalysed by N-ethylmaleimide reductase: nemA.
* Trinitrotoluene => 2-Hydroxylamino-4,6-dinitrotoluene. Trinitrotoluene + 2 NADH + 2 H+ <=> 2-Hydroxylamino-4,6-dinitrotoluene + 2 NAD+ + H2O (R08042, EC 1.-.-.-). Catalysed by N-ethylmaleimide reductase: nemA.

Name of this pathway: Nitrotoluene degradation - Ephemeroptericola cinctiostellae
KEGG pathway hyf00633
Class: Metabolism > Xenobiotics biodegradation and metabolism
